Biosynthesis of secondary metabolites in Kluyveromyces marxianus (part 6 of 6)
Subsystem of ecModel_batch (Yeast-Species-GEMs, ec_Kluyveromyces_marxianus_GEM), a genome-scale metabolic model of Kluyveromyces marxianus. It holds 887 reactions and 268 genes.

reaction | equation | compartment | EC | gene rule | PMID
arm_r_3288: TAG lipase (1-18:0, 2-18:1, 3-16:0), lipid particle (arm) | triglyceride (1-18:0, 2-18:1, 3-16:0) + H2O => pmet_r_3288 | lipid particle | - | LDH1 [W0T5P9_KLUMD] or TGL4 [W0T7F0_KLUMD] or TGL3 [W0T3Z8_KLUMD] or TGL5 [YOR081C] | -
r_3288No1: TAG lipase (1-18:0, 2-18:1, 3-16:0), lipid particle (No1) | 1.7738e-06 prot_W0T5P9 [cytoplasm] + pmet_r_3288 [lipid particle] => H+ [lipid particle] + palmitate [lipid particle] + diglyceride (1-18:0, 2-18:1) [lipid particle] | several | - | LDH1 [W0T5P9_KLUMD] | -
r_3288No2: TAG lipase (1-18:0, 2-18:1, 3-16:0), lipid particle (No2) | 1.7738e-06 prot_W0T7F0 [cytoplasm] + pmet_r_3288 [lipid particle] => H+ [lipid particle] + palmitate [lipid particle] + diglyceride (1-18:0, 2-18:1) [lipid particle] | several | - | TGL4 [W0T7F0_KLUMD] | -
r_3288No3: TAG lipase (1-18:0, 2-18:1, 3-16:0), lipid particle (No3) | 1.7738e-06 prot_W0T3Z8 [cytoplasm] + pmet_r_3288 [lipid particle] => H+ [lipid particle] + palmitate [lipid particle] + diglyceride (1-18:0, 2-18:1) [lipid particle] | several | - | TGL3 [W0T3Z8_KLUMD] | -
arm_r_3289: TAG lipase (1-18:0, 2-18:1, 3-16:1), lipid particle (arm) | triglyceride (1-18:0, 2-18:1, 3-16:1) + H2O => pmet_r_3289 | lipid particle | - | LDH1 [W0T5P9_KLUMD] or TGL4 [W0T7F0_KLUMD] or TGL3 [W0T3Z8_KLUMD] or TGL5 [YOR081C] | -
r_3289No1: TAG lipase (1-18:0, 2-18:1, 3-16:1), lipid particle (No1) | 1.7738e-06 prot_W0T5P9 [cytoplasm] + pmet_r_3289 [lipid particle] => H+ [lipid particle] + palmitoleate [lipid particle] + diglyceride (1-18:0, 2-18:1) [lipid particle] | several | - | LDH1 [W0T5P9_KLUMD] | -
r_3289No2: TAG lipase (1-18:0, 2-18:1, 3-16:1), lipid particle (No2) | 1.7738e-06 prot_W0T7F0 [cytoplasm] + pmet_r_3289 [lipid particle] => H+ [lipid particle] + palmitoleate [lipid particle] + diglyceride (1-18:0, 2-18:1) [lipid particle] | several | - | TGL4 [W0T7F0_KLUMD] | -
r_3289No3: TAG lipase (1-18:0, 2-18:1, 3-16:1), lipid particle (No3) | 1.7738e-06 prot_W0T3Z8 [cytoplasm] + pmet_r_3289 [lipid particle] => H+ [lipid particle] + palmitoleate [lipid particle] + diglyceride (1-18:0, 2-18:1) [lipid particle] | several | - | TGL3 [W0T3Z8_KLUMD] | -
arm_r_3290: TAG lipase (1-18:0, 2-18:1, 3-18:0), lipid particle (arm) | triglyceride (1-18:0, 2-18:1, 3-18:0) + H2O => pmet_r_3290 | lipid particle | - | LDH1 [W0T5P9_KLUMD] or TGL4 [W0T7F0_KLUMD] or TGL3 [W0T3Z8_KLUMD] or TGL5 [YOR081C] | -
r_3290No1: TAG lipase (1-18:0, 2-18:1, 3-18:0), lipid particle (No1) | 1.7738e-06 prot_W0T5P9 [cytoplasm] + pmet_r_3290 [lipid particle] => H+ [lipid particle] + stearate [lipid particle] + diglyceride (1-18:0, 2-18:1) [lipid particle] | several | - | LDH1 [W0T5P9_KLUMD] | -
r_3290No2: TAG lipase (1-18:0, 2-18:1, 3-18:0), lipid particle (No2) | 1.7738e-06 prot_W0T7F0 [cytoplasm] + pmet_r_3290 [lipid particle] => H+ [lipid particle] + stearate [lipid particle] + diglyceride (1-18:0, 2-18:1) [lipid particle] | several | - | TGL4 [W0T7F0_KLUMD] | -
r_3290No3: TAG lipase (1-18:0, 2-18:1, 3-18:0), lipid particle (No3) | 1.7738e-06 prot_W0T3Z8 [cytoplasm] + pmet_r_3290 [lipid particle] => H+ [lipid particle] + stearate [lipid particle] + diglyceride (1-18:0, 2-18:1) [lipid particle] | several | - | TGL3 [W0T3Z8_KLUMD] | -
arm_r_3291: TAG lipase (1-18:0, 2-18:1, 3-18:1), lipid particle (arm) | triglyceride (1-18:0, 2-18:1, 3-18:1) + H2O => pmet_r_3291 | lipid particle | - | LDH1 [W0T5P9_KLUMD] or TGL4 [W0T7F0_KLUMD] or TGL3 [W0T3Z8_KLUMD] or TGL5 [YOR081C] | -
r_3291No1: TAG lipase (1-18:0, 2-18:1, 3-18:1), lipid particle (No1) | 1.7738e-06 prot_W0T5P9 [cytoplasm] + pmet_r_3291 [lipid particle] => H+ [lipid particle] + oleate [lipid particle] + diglyceride (1-18:0, 2-18:1) [lipid particle] | several | - | LDH1 [W0T5P9_KLUMD] | -
r_3291No2: TAG lipase (1-18:0, 2-18:1, 3-18:1), lipid particle (No2) | 1.7738e-06 prot_W0T7F0 [cytoplasm] + pmet_r_3291 [lipid particle] => H+ [lipid particle] + oleate [lipid particle] + diglyceride (1-18:0, 2-18:1) [lipid particle] | several | - | TGL4 [W0T7F0_KLUMD] | -
r_3291No3: TAG lipase (1-18:0, 2-18:1, 3-18:1), lipid particle (No3) | 1.7738e-06 prot_W0T3Z8 [cytoplasm] + pmet_r_3291 [lipid particle] => H+ [lipid particle] + oleate [lipid particle] + diglyceride (1-18:0, 2-18:1) [lipid particle] | several | - | TGL3 [W0T3Z8_KLUMD] | -
arm_r_3292: TAG lipase (1-18:1, 2-18:1, 3-16:0), lipid particle (arm) | triglyceride (1-18:1, 2-18:1, 3-16:0) + H2O => pmet_r_3292 | lipid particle | - | LDH1 [W0T5P9_KLUMD] or TGL4 [W0T7F0_KLUMD] or TGL3 [W0T3Z8_KLUMD] or TGL5 [YOR081C] | -
r_3292No1: TAG lipase (1-18:1, 2-18:1, 3-16:0), lipid particle (No1) | 1.7738e-06 prot_W0T5P9 [cytoplasm] + pmet_r_3292 [lipid particle] => H+ [lipid particle] + palmitate [lipid particle] + diglyceride (1-18:1, 2-18:1) [lipid particle] | several | - | LDH1 [W0T5P9_KLUMD] | -
r_3292No2: TAG lipase (1-18:1, 2-18:1, 3-16:0), lipid particle (No2) | 1.7738e-06 prot_W0T7F0 [cytoplasm] + pmet_r_3292 [lipid particle] => H+ [lipid particle] + palmitate [lipid particle] + diglyceride (1-18:1, 2-18:1) [lipid particle] | several | - | TGL4 [W0T7F0_KLUMD] | -
r_3292No3: TAG lipase (1-18:1, 2-18:1, 3-16:0), lipid particle (No3) | 1.7738e-06 prot_W0T3Z8 [cytoplasm] + pmet_r_3292 [lipid particle] => H+ [lipid particle] + palmitate [lipid particle] + diglyceride (1-18:1, 2-18:1) [lipid particle] | several | - | TGL3 [W0T3Z8_KLUMD] | -
arm_r_3293: TAG lipase (1-18:1, 2-18:1, 3-16:1), lipid particle (arm) | triglyceride (1-18:1, 2-18:1, 3-16:1) + H2O => pmet_r_3293 | lipid particle | - | LDH1 [W0T5P9_KLUMD] or TGL4 [W0T7F0_KLUMD] or TGL3 [W0T3Z8_KLUMD] or TGL5 [YOR081C] | -
r_3293No1: TAG lipase (1-18:1, 2-18:1, 3-16:1), lipid particle (No1) | 1.7738e-06 prot_W0T5P9 [cytoplasm] + pmet_r_3293 [lipid particle] => H+ [lipid particle] + palmitoleate [lipid particle] + diglyceride (1-18:1, 2-18:1) [lipid particle] | several | - | LDH1 [W0T5P9_KLUMD] | -
r_3293No2: TAG lipase (1-18:1, 2-18:1, 3-16:1), lipid particle (No2) | 1.7738e-06 prot_W0T7F0 [cytoplasm] + pmet_r_3293 [lipid particle] => H+ [lipid particle] + palmitoleate [lipid particle] + diglyceride (1-18:1, 2-18:1) [lipid particle] | several | - | TGL4 [W0T7F0_KLUMD] | -
r_3293No3: TAG lipase (1-18:1, 2-18:1, 3-16:1), lipid particle (No3) | 1.7738e-06 prot_W0T3Z8 [cytoplasm] + pmet_r_3293 [lipid particle] => H+ [lipid particle] + palmitoleate [lipid particle] + diglyceride (1-18:1, 2-18:1) [lipid particle] | several | - | TGL3 [W0T3Z8_KLUMD] | -
arm_r_3294: TAG lipase (1-18:1, 2-18:1, 3-18:0), lipid particle (arm) | triglyceride (1-18:1, 2-18:1, 3-18:0) + H2O => pmet_r_3294 | lipid particle | - | LDH1 [W0T5P9_KLUMD] or TGL4 [W0T7F0_KLUMD] or TGL3 [W0T3Z8_KLUMD] or TGL5 [YOR081C] | -
r_3294No1: TAG lipase (1-18:1, 2-18:1, 3-18:0), lipid particle (No1) | 1.7738e-06 prot_W0T5P9 [cytoplasm] + pmet_r_3294 [lipid particle] => H+ [lipid particle] + stearate [lipid particle] + diglyceride (1-18:1, 2-18:1) [lipid particle] | several | - | LDH1 [W0T5P9_KLUMD] | -
r_3294No2: TAG lipase (1-18:1, 2-18:1, 3-18:0), lipid particle (No2) | 1.7738e-06 prot_W0T7F0 [cytoplasm] + pmet_r_3294 [lipid particle] => H+ [lipid particle] + stearate [lipid particle] + diglyceride (1-18:1, 2-18:1) [lipid particle] | several | - | TGL4 [W0T7F0_KLUMD] | -
r_3294No3: TAG lipase (1-18:1, 2-18:1, 3-18:0), lipid particle (No3) | 1.7738e-06 prot_W0T3Z8 [cytoplasm] + pmet_r_3294 [lipid particle] => H+ [lipid particle] + stearate [lipid particle] + diglyceride (1-18:1, 2-18:1) [lipid particle] | several | - | TGL3 [W0T3Z8_KLUMD] | -
arm_r_3295: TAG lipase (1-18:1, 2-18:1, 3-18:1), lipid particle (arm) | triglyceride (1-18:1, 2-18:1, 3-18:1) + H2O => pmet_r_3295 | lipid particle | - | LDH1 [W0T5P9_KLUMD] or TGL4 [W0T7F0_KLUMD] or TGL3 [W0T3Z8_KLUMD] or TGL5 [YOR081C] | -
r_3295No1: TAG lipase (1-18:1, 2-18:1, 3-18:1), lipid particle (No1) | 1.7738e-06 prot_W0T5P9 [cytoplasm] + pmet_r_3295 [lipid particle] => H+ [lipid particle] + oleate [lipid particle] + diglyceride (1-18:1, 2-18:1) [lipid particle] | several | - | LDH1 [W0T5P9_KLUMD] | -
r_3295No2: TAG lipase (1-18:1, 2-18:1, 3-18:1), lipid particle (No2) | 1.7738e-06 prot_W0T7F0 [cytoplasm] + pmet_r_3295 [lipid particle] => H+ [lipid particle] + oleate [lipid particle] + diglyceride (1-18:1, 2-18:1) [lipid particle] | several | - | TGL4 [W0T7F0_KLUMD] | -
r_3295No3: TAG lipase (1-18:1, 2-18:1, 3-18:1), lipid particle (No3) | 1.7738e-06 prot_W0T3Z8 [cytoplasm] + pmet_r_3295 [lipid particle] => H+ [lipid particle] + oleate [lipid particle] + diglyceride (1-18:1, 2-18:1) [lipid particle] | several | - | TGL3 [W0T3Z8_KLUMD] | -
r_3316No1: PC phospholipase A2 (1-16:0, 2-16:1), lipid particle (No1) | H2O [lipid particle] + phosphatidylcholine (1-16:0, 2-16:1) [lipid particle] + 1.7738e-06 prot_W0T7F0 [cytoplasm] => H+ [lipid particle] + palmitoleate [lipid particle] + 1-acylglycerophosphocholine (16:0) [lipid particle] | several | - | TGL4 [W0T7F0_KLUMD] | -
r_3317No1: PC phospholipase A2 (1-16:1, 2-16:1), lipid particle (No1) | H2O [lipid particle] + phosphatidylcholine (1-16:1, 2-16:1) [lipid particle] + 1.7738e-06 prot_W0T7F0 [cytoplasm] => H+ [lipid particle] + palmitoleate [lipid particle] + 1-acylglycerophosphocholine (16:1) [lipid particle] | several | - | TGL4 [W0T7F0_KLUMD] | -
r_3318No1: PC phospholipase A2 (1-18:0, 2-16:1), lipid particle (No1) | H2O [lipid particle] + phosphatidylcholine (1-18:0, 2-16:1) [lipid particle] + 1.7738e-06 prot_W0T7F0 [cytoplasm] => H+ [lipid particle] + palmitoleate [lipid particle] + 1-acylglycerophosphocholine (18:0) [lipid particle] | several | - | TGL4 [W0T7F0_KLUMD] | -
r_3319No1: PC phospholipase A2 (1-18:1, 2-16:1), lipid particle (No1) | H2O [lipid particle] + phosphatidylcholine (1-18:1, 2-16:1) [lipid particle] + 1.7738e-06 prot_W0T7F0 [cytoplasm] => H+ [lipid particle] + palmitoleate [lipid particle] + 1-acylglycerophosphocholine (18:1) [lipid particle] | several | - | TGL4 [W0T7F0_KLUMD] | -
r_3320No1: PC phospholipase A2 (1-16:0, 2-18:1), lipid particle (No1) | H2O [lipid particle] + phosphatidylcholine (1-16:0, 2-18:1) [lipid particle] + 1.7738e-06 prot_W0T7F0 [cytoplasm] => H+ [lipid particle] + oleate [lipid particle] + 1-acylglycerophosphocholine (16:0) [lipid particle] | several | - | TGL4 [W0T7F0_KLUMD] | -
r_3321No1: PC phospholipase A2 (1-16:1, 2-18:1), lipid particle (No1) | H2O [lipid particle] + phosphatidylcholine (1-16:1, 2-18:1) [lipid particle] + 1.7738e-06 prot_W0T7F0 [cytoplasm] => H+ [lipid particle] + oleate [lipid particle] + 1-acylglycerophosphocholine (16:1) [lipid particle] | several | - | TGL4 [W0T7F0_KLUMD] | -
r_3322No1: PC phospholipase A2 (1-18:0, 2-18:1), lipid particle (No1) | H2O [lipid particle] + phosphatidylcholine (1-18:0, 2-18:1) [lipid particle] + 1.7738e-06 prot_W0T7F0 [cytoplasm] => H+ [lipid particle] + oleate [lipid particle] + 1-acylglycerophosphocholine (18:0) [lipid particle] | several | - | TGL4 [W0T7F0_KLUMD] | -
r_3323No1: PC phospholipase A2 (1-18:1, 2-18:1), lipid particle (No1) | H2O [lipid particle] + phosphatidylcholine (1-18:1, 2-18:1) [lipid particle] + 1.7738e-06 prot_W0T7F0 [cytoplasm] => H+ [lipid particle] + oleate [lipid particle] + 1-acylglycerophosphocholine (18:1) [lipid particle] | several | - | TGL4 [W0T7F0_KLUMD] | -
r_3324No1: PE phospholipase A2 (1-16:0, 2-16:1), lipid particle (No1) | H2O [lipid particle] + phosphatidylethanolamine (1-16:0, 2-16:1) [lipid particle] + 1.7738e-06 prot_W0T7F0 [cytoplasm] => H+ [lipid particle] + palmitoleate [lipid particle] + 1-acylglycerophosphoethanolamine (16:0) [lipid particle] | several | - | TGL4 [W0T7F0_KLUMD] | -
r_3325No1: PE phospholipase A2 (1-16:1, 2-16:1), lipid particle (No1) | H2O [lipid particle] + phosphatidylethanolamine (1-16:1, 2-16:1) [lipid particle] + 1.7738e-06 prot_W0T7F0 [cytoplasm] => H+ [lipid particle] + palmitoleate [lipid particle] + 1-acylglycerophosphoethanolamine (16:1) [lipid particle] | several | - | TGL4 [W0T7F0_KLUMD] | -
r_3326No1: PE phospholipase A2 (1-18:0, 2-16:1), lipid particle (No1) | H2O [lipid particle] + phosphatidylethanolamine (1-18:0, 2-16:1) [lipid particle] + 1.7738e-06 prot_W0T7F0 [cytoplasm] => H+ [lipid particle] + palmitoleate [lipid particle] + 1-acylglycerophosphoethanolamine (18:0) [lipid particle] | several | - | TGL4 [W0T7F0_KLUMD] | -
r_3327No1: PE phospholipase A2 (1-18:1, 2-16:1), lipid particle (No1) | H2O [lipid particle] + phosphatidylethanolamine (1-18:1, 2-16:1) [lipid particle] + 1.7738e-06 prot_W0T7F0 [cytoplasm] => H+ [lipid particle] + palmitoleate [lipid particle] + 1-acylglycerophosphoethanolamine (18:1) [lipid particle] | several | - | TGL4 [W0T7F0_KLUMD] | -
r_3328No1: PE phospholipase A2 (1-16:0, 2-18:1), lipid particle (No1) | H2O [lipid particle] + phosphatidylethanolamine (1-16:0, 2-18:1) [lipid particle] + 1.7738e-06 prot_W0T7F0 [cytoplasm] => H+ [lipid particle] + oleate [lipid particle] + 1-acylglycerophosphoethanolamine (16:0) [lipid particle] | several | - | TGL4 [W0T7F0_KLUMD] | -
r_3329No1: PE phospholipase A2 (1-16:1, 2-18:1), lipid particle (No1) | H2O [lipid particle] + phosphatidylethanolamine (1-16:1, 2-18:1) [lipid particle] + 1.7738e-06 prot_W0T7F0 [cytoplasm] => H+ [lipid particle] + oleate [lipid particle] + 1-acylglycerophosphoethanolamine (16:1) [lipid particle] | several | - | TGL4 [W0T7F0_KLUMD] | -
r_3330No1: PE phospholipase A2 (1-18:0, 2-18:1), lipid particle (No1) | H2O [lipid particle] + phosphatidylethanolamine (1-18:0, 2-18:1) [lipid particle] + 1.7738e-06 prot_W0T7F0 [cytoplasm] => H+ [lipid particle] + oleate [lipid particle] + 1-acylglycerophosphoethanolamine (18:0) [lipid particle] | several | - | TGL4 [W0T7F0_KLUMD] | -
r_3331No1: PE phospholipase A2 (1-18:1, 2-18:1), lipid particle (No1) | H2O [lipid particle] + phosphatidylethanolamine (1-18:1, 2-18:1) [lipid particle] + 1.7738e-06 prot_W0T7F0 [cytoplasm] => H+ [lipid particle] + oleate [lipid particle] + 1-acylglycerophosphoethanolamine (18:1) [lipid particle] | several | - | TGL4 [W0T7F0_KLUMD] | -
r_4042No1: raffinose invertase (No1) | raffinose [extracellular] + 8.6806e-06 prot_W0TE83 [cytoplasm] => D-fructose [extracellular] + melibiose [extracellular] | several | - | HIS6 [W0TE83_KLUMD] | -
r_1070: UDPglucose 4-epimerase | UDP-D-glucose => UDP-D-galactose | cytoplasm | 5.1.3.2, 5.1.3.3 | GAL10 [W0T5V9_KLUMD] | -
r_1070_REV: UDPglucose 4-epimerase (reversible) | UDP-D-galactose => UDP-D-glucose | cytoplasm | 5.1.3.2, 5.1.3.3 | GAL10 [W0T5V9_KLUMD] | -
arm_r_0281: cis-prenyltransferase step 01 (arm) | farnesyl diphosphate + isopentenyl diphosphate => pmet_r_0281 | lipid particle | - | RER2 [W0TF31_KLUMD] or SRT1 [W0T6Z6_KLUMD] | -
r_0281No1: cis-prenyltransferase step 01 (No1) | pmet_r_0281 [lipid particle] + 8.4175e-05 prot_W0TF31 [cytoplasm] => diphosphate [lipid particle] + geranylgeranyl diphosphate [lipid particle] | several | - | RER2 [W0TF31_KLUMD] | -
arm_r_0282: cis-prenyltransferase step 02 (arm) | geranylgeranyl diphosphate + isopentenyl diphosphate => pmet_r_0282 | lipid particle | - | RER2 [W0TF31_KLUMD] or SRT1 [W0T6Z6_KLUMD] | -
r_0282No1: cis-prenyltransferase step 02 (No1) | 0.00081699 prot_W0TF31 [cytoplasm] + pmet_r_0282 [lipid particle] => diphosphate [lipid particle] + pentaprenyl diphosphate [lipid particle] | several | - | RER2 [W0TF31_KLUMD] | -
arm_r_0283: cis-prenyltransferase step 03 (arm) | isopentenyl diphosphate + pentaprenyl diphosphate => pmet_r_0283 | lipid particle | - | RER2 [W0TF31_KLUMD] or SRT1 [W0T6Z6_KLUMD] | -
r_0283No1: cis-prenyltransferase step 03 (No1) | 0.0075075 prot_W0TF31 [cytoplasm] + pmet_r_0283 [lipid particle] => diphosphate [lipid particle] + hexaprenyl diphosphate [lipid particle] | several | - | RER2 [W0TF31_KLUMD] | -
arm_r_0284: cis-prenyltransferase step 04 (arm) | hexaprenyl diphosphate + isopentenyl diphosphate => pmet_r_0284 | lipid particle | - | RER2 [W0TF31_KLUMD] or SRT1 [W0T6Z6_KLUMD] | -
r_0284No1: cis-prenyltransferase step 04 (No1) | 0.0075075 prot_W0TF31 [cytoplasm] + pmet_r_0284 [lipid particle] => diphosphate [lipid particle] + heptaprenyl diphosphate [lipid particle] | several | - | RER2 [W0TF31_KLUMD] | -
arm_r_0285: cis-prenyltransferase step 05 (arm) | heptaprenyl diphosphate + isopentenyl diphosphate => pmet_r_0285 | lipid particle | - | RER2 [W0TF31_KLUMD] or SRT1 [W0T6Z6_KLUMD] | -
r_0285No1: cis-prenyltransferase step 05 (No1) | 0.0075075 prot_W0TF31 [cytoplasm] + pmet_r_0285 [lipid particle] => diphosphate [lipid particle] + octaprenyl diphosphate [lipid particle] | several | - | RER2 [W0TF31_KLUMD] | -
arm_r_0286: cis-prenyltransferase step 06 (arm) | isopentenyl diphosphate + octaprenyl diphosphate => pmet_r_0286 | lipid particle | - | RER2 [W0TF31_KLUMD] or SRT1 [W0T6Z6_KLUMD] | -
r_0286No1: cis-prenyltransferase step 06 (No1) | 0.0075075 prot_W0TF31 [cytoplasm] + pmet_r_0286 [lipid particle] => diphosphate [lipid particle] + nonaprenyl diphosphate [lipid particle] | several | - | RER2 [W0TF31_KLUMD] | -
arm_r_0287: cis-prenyltransferase step 07 (arm) | isopentenyl diphosphate + nonaprenyl diphosphate => pmet_r_0287 | lipid particle | - | RER2 [W0TF31_KLUMD] or SRT1 [W0T6Z6_KLUMD] | -
r_0287No1: cis-prenyltransferase step 07 (No1) | 0.0075075 prot_W0TF31 [cytoplasm] + pmet_r_0287 [lipid particle] => decaprenyl diphosphate [lipid particle] + diphosphate [lipid particle] | several | - | RER2 [W0TF31_KLUMD] | -
arm_r_0288: cis-prenyltransferase step 08 (arm) | decaprenyl diphosphate + isopentenyl diphosphate => pmet_r_0288 | lipid particle | - | RER2 [W0TF31_KLUMD] or SRT1 [W0T6Z6_KLUMD] | -
r_0288No1: cis-prenyltransferase step 08 (No1) | 0.0075075 prot_W0TF31 [cytoplasm] + pmet_r_0288 [lipid particle] => diphosphate [lipid particle] + undecaprenyl diphosphate [lipid particle] | several | - | RER2 [W0TF31_KLUMD] | -
arm_r_0289: cis-prenyltransferase step 09 (arm) | isopentenyl diphosphate + undecaprenyl diphosphate => pmet_r_0289 | lipid particle | - | RER2 [W0TF31_KLUMD] or SRT1 [W0T6Z6_KLUMD] | -
r_0289No1: cis-prenyltransferase step 09 (No1) | 0.0075075 prot_W0TF31 [cytoplasm] + pmet_r_0289 [lipid particle] => diphosphate [lipid particle] + dodecaprenyl diphosphate [lipid particle] | several | - | RER2 [W0TF31_KLUMD] | -
arm_r_0290: cis-prenyltransferase step 10 (arm) | dodecaprenyl diphosphate + isopentenyl diphosphate => pmet_r_0290 | lipid particle | - | RER2 [W0TF31_KLUMD] or SRT1 [W0T6Z6_KLUMD] | -
r_0290No1: cis-prenyltransferase step 10 (No1) | 0.0075075 prot_W0TF31 [cytoplasm] + pmet_r_0290 [lipid particle] => diphosphate [lipid particle] + tridecaprenyl diphosphate [lipid particle] | several | - | RER2 [W0TF31_KLUMD] | -
arm_r_0291: cis-prenyltransferase step 11 (arm) | isopentenyl diphosphate + tridecaprenyl diphosphate => pmet_r_0291 | lipid particle | - | RER2 [W0TF31_KLUMD] or SRT1 [W0T6Z6_KLUMD] | -
r_0291No1: cis-prenyltransferase step 11 (No1) | 0.0075075 prot_W0TF31 [cytoplasm] + pmet_r_0291 [lipid particle] => diphosphate [lipid particle] + tetradecaprenyl diphosphate [lipid particle] | several | - | RER2 [W0TF31_KLUMD] | -
arm_r_0292: cis-prenyltransferase step 12 (arm) | isopentenyl diphosphate + tetradecaprenyl diphosphate => pmet_r_0292 | lipid particle | - | RER2 [W0TF31_KLUMD] or SRT1 [W0T6Z6_KLUMD] | -
r_0292No1: cis-prenyltransferase step 12 (No1) | 0.0075075 prot_W0TF31 [cytoplasm] + pmet_r_0292 [lipid particle] => diphosphate [lipid particle] + pentadecaprenyl diphosphate [lipid particle] | several | - | RER2 [W0TF31_KLUMD] | -
arm_r_0293: cis-prenyltransferase step 13 (arm) | isopentenyl diphosphate + pentadecaprenyl diphosphate => pmet_r_0293 | lipid particle | - | RER2 [W0TF31_KLUMD] or SRT1 [W0T6Z6_KLUMD] | -
r_0293No1: cis-prenyltransferase step 13 (No1) | 0.0075075 prot_W0TF31 [cytoplasm] + pmet_r_0293 [lipid particle] => diphosphate [lipid particle] + hexadecaprenyl diphosphate [lipid particle] | several | - | RER2 [W0TF31_KLUMD] | -
arm_r_0294: cis-prenyltransferase step 14 (arm) | hexadecaprenyl diphosphate + isopentenyl diphosphate => pmet_r_0294 | lipid particle | - | RER2 [W0TF31_KLUMD] or SRT1 [W0T6Z6_KLUMD] | -
r_0294No1: cis-prenyltransferase step 14 (No1) | 0.0075075 prot_W0TF31 [cytoplasm] + pmet_r_0294 [lipid particle] => diphosphate [lipid particle] + heptadecaprenyl diphosphate [lipid particle] | several | - | RER2 [W0TF31_KLUMD] | -
arm_r_0295: cis-prenyltransferase step 15 (arm) | heptadecaprenyl diphosphate + isopentenyl diphosphate => pmet_r_0295 | lipid particle | - | RER2 [W0TF31_KLUMD] or SRT1 [W0T6Z6_KLUMD] | -
r_0295No1: cis-prenyltransferase step 15 (No1) | 0.0075075 prot_W0TF31 [cytoplasm] + pmet_r_0295 [lipid particle] => diphosphate [lipid particle] + octadecaprenyl diphosphate [lipid particle] | several | - | RER2 [W0TF31_KLUMD] | -
arm_r_0296: cis-prenyltransferase step 16 (arm) | isopentenyl diphosphate + octadecaprenyl diphosphate => pmet_r_0296 | lipid particle | - | RER2 [W0TF31_KLUMD] or SRT1 [W0T6Z6_KLUMD] | -
r_0296No1: cis-prenyltransferase step 16 (No1) | 0.0075075 prot_W0TF31 [cytoplasm] + pmet_r_0296 [lipid particle] => diphosphate [lipid particle] + nonadecaprenyl diphosphate [lipid particle] | several | - | RER2 [W0TF31_KLUMD] | -
arm_r_0297: cis-prenyltransferase step 17 (arm) | isopentenyl diphosphate + nonadecaprenyl diphosphate => pmet_r_0297 | lipid particle | - | RER2 [W0TF31_KLUMD] or SRT1 [W0T6Z6_KLUMD] | -
r_0297No1: cis-prenyltransferase step 17 (No1) | 0.0075075 prot_W0TF31 [cytoplasm] + pmet_r_0297 [lipid particle] => diphosphate [lipid particle] + icosaprenyl diphosphate [lipid particle] | several | - | RER2 [W0TF31_KLUMD] | -
arm_r_0298: cis-prenyltransferase step 18 (arm) | icosaprenyl diphosphate + isopentenyl diphosphate => pmet_r_0298 | lipid particle | - | RER2 [W0TF31_KLUMD] or SRT1 [W0T6Z6_KLUMD] | -
r_0298No1: cis-prenyltransferase step 18 (No1) | 0.0075075 prot_W0TF31 [cytoplasm] + pmet_r_0298 [lipid particle] => diphosphate [lipid particle] + henicosaprenyl diphosphate [lipid particle] | several | - | RER2 [W0TF31_KLUMD] | -
arm_r_0299: cis-prenyltransferase step 19 (arm) | henicosaprenyl diphosphate + isopentenyl diphosphate => pmet_r_0299 | lipid particle | - | RER2 [W0TF31_KLUMD] or SRT1 [W0T6Z6_KLUMD] | -
r_0299No1: cis-prenyltransferase step 19 (No1) | 0.0075075 prot_W0TF31 [cytoplasm] + pmet_r_0299 [lipid particle] => diphosphate [lipid particle] + docosaprenyl diphosphate [lipid particle] | several | - | RER2 [W0TF31_KLUMD] | -
r_0299No2: cis-prenyltransferase step 19 (No2) | 0.0075075 prot_W0T6Z6 [cytoplasm] + pmet_r_0299 [lipid particle] => diphosphate [lipid particle] + docosaprenyl diphosphate [lipid particle] | several | - | SRT1 [W0T6Z6_KLUMD] | -
r_0298No2: cis-prenyltransferase step 18 (No2) | 0.0075075 prot_W0T6Z6 [cytoplasm] + pmet_r_0298 [lipid particle] => diphosphate [lipid particle] + henicosaprenyl diphosphate [lipid particle] | several | - | SRT1 [W0T6Z6_KLUMD] | -
r_0297No2: cis-prenyltransferase step 17 (No2) | 0.0075075 prot_W0T6Z6 [cytoplasm] + pmet_r_0297 [lipid particle] => diphosphate [lipid particle] + icosaprenyl diphosphate [lipid particle] | several | - | SRT1 [W0T6Z6_KLUMD] | -
r_0296No2: cis-prenyltransferase step 16 (No2) | 0.0075075 prot_W0T6Z6 [cytoplasm] + pmet_r_0296 [lipid particle] => diphosphate [lipid particle] + nonadecaprenyl diphosphate [lipid particle] | several | - | SRT1 [W0T6Z6_KLUMD] | -
arm_r_0295_REV: cis-prenyltransferase step 15 (reversible) (arm) | diphosphate + octadecaprenyl diphosphate => pmet_r_0295_REV | lipid particle | - | RER2 [W0TF31_KLUMD] or SRT1 [W0T6Z6_KLUMD] | -
r_0295_REVNo1: cis-prenyltransferase step 15 (reversible) (No1) | 8.4175e-05 prot_W0TF31 [cytoplasm] + pmet_r_0295_REV [lipid particle] => heptadecaprenyl diphosphate [lipid particle] + isopentenyl diphosphate [lipid particle] | several | - | RER2 [W0TF31_KLUMD] | -
arm_r_0294_REV: cis-prenyltransferase step 14 (reversible) (arm) | diphosphate + heptadecaprenyl diphosphate => pmet_r_0294_REV | lipid particle | - | RER2 [W0TF31_KLUMD] or SRT1 [W0T6Z6_KLUMD] | -
r_0294_REVNo1: cis-prenyltransferase step 14 (reversible) (No1) | 8.4175e-05 prot_W0TF31 [cytoplasm] + pmet_r_0294_REV [lipid particle] => hexadecaprenyl diphosphate [lipid particle] + isopentenyl diphosphate [lipid particle] | several | - | RER2 [W0TF31_KLUMD] | -
r_0294_REVNo2: cis-prenyltransferase step 14 (reversible) (No2) | 8.4175e-05 prot_W0T6Z6 [cytoplasm] + pmet_r_0294_REV [lipid particle] => hexadecaprenyl diphosphate [lipid particle] + isopentenyl diphosphate [lipid particle] | several | - | SRT1 [W0T6Z6_KLUMD] | -
r_0295_REVNo2: cis-prenyltransferase step 15 (reversible) (No2) | 8.4175e-05 prot_W0T6Z6 [cytoplasm] + pmet_r_0295_REV [lipid particle] => heptadecaprenyl diphosphate [lipid particle] + isopentenyl diphosphate [lipid particle] | several | - | SRT1 [W0T6Z6_KLUMD] | -
r_0295No2: cis-prenyltransferase step 15 (No2) | 0.0075075 prot_W0T6Z6 [cytoplasm] + pmet_r_0295 [lipid particle] => diphosphate [lipid particle] + octadecaprenyl diphosphate [lipid particle] | several | - | SRT1 [W0T6Z6_KLUMD] | -
r_0294No2: cis-prenyltransferase step 14 (No2) | 0.0075075 prot_W0T6Z6 [cytoplasm] + pmet_r_0294 [lipid particle] => diphosphate [lipid particle] + heptadecaprenyl diphosphate [lipid particle] | several | - | SRT1 [W0T6Z6_KLUMD] | -
r_0293No2: cis-prenyltransferase step 13 (No2) | 0.0075075 prot_W0T6Z6 [cytoplasm] + pmet_r_0293 [lipid particle] => diphosphate [lipid particle] + hexadecaprenyl diphosphate [lipid particle] | several | - | SRT1 [W0T6Z6_KLUMD] | -
r_0292No2: cis-prenyltransferase step 12 (No2) | 0.0075075 prot_W0T6Z6 [cytoplasm] + pmet_r_0292 [lipid particle] => diphosphate [lipid particle] + pentadecaprenyl diphosphate [lipid particle] | several | - | SRT1 [W0T6Z6_KLUMD] | -
r_0291No2: cis-prenyltransferase step 11 (No2) | 0.0075075 prot_W0T6Z6 [cytoplasm] + pmet_r_0291 [lipid particle] => diphosphate [lipid particle] + tetradecaprenyl diphosphate [lipid particle] | several | - | SRT1 [W0T6Z6_KLUMD] | -
r_0290No2: cis-prenyltransferase step 10 (No2) | 0.0075075 prot_W0T6Z6 [cytoplasm] + pmet_r_0290 [lipid particle] => diphosphate [lipid particle] + tridecaprenyl diphosphate [lipid particle] | several | - | SRT1 [W0T6Z6_KLUMD] | -
r_0289No2: cis-prenyltransferase step 09 (No2) | 0.0075075 prot_W0T6Z6 [cytoplasm] + pmet_r_0289 [lipid particle] => diphosphate [lipid particle] + dodecaprenyl diphosphate [lipid particle] | several | - | SRT1 [W0T6Z6_KLUMD] | -
r_0288No2: cis-prenyltransferase step 08 (No2) | 0.0075075 prot_W0T6Z6 [cytoplasm] + pmet_r_0288 [lipid particle] => diphosphate [lipid particle] + undecaprenyl diphosphate [lipid particle] | several | - | SRT1 [W0T6Z6_KLUMD] | -
r_0287No2: cis-prenyltransferase step 07 (No2) | 0.0075075 prot_W0T6Z6 [cytoplasm] + pmet_r_0287 [lipid particle] => decaprenyl diphosphate [lipid particle] + diphosphate [lipid particle] | several | - | SRT1 [W0T6Z6_KLUMD] | -
r_0286No2: cis-prenyltransferase step 06 (No2) | 0.0075075 prot_W0T6Z6 [cytoplasm] + pmet_r_0286 [lipid particle] => diphosphate [lipid particle] + nonaprenyl diphosphate [lipid particle] | several | - | SRT1 [W0T6Z6_KLUMD] | -
r_0285No2: cis-prenyltransferase step 05 (No2) | 0.0075075 prot_W0T6Z6 [cytoplasm] + pmet_r_0285 [lipid particle] => diphosphate [lipid particle] + octaprenyl diphosphate [lipid particle] | several | - | SRT1 [W0T6Z6_KLUMD] | -
r_0284No2: cis-prenyltransferase step 04 (No2) | 0.0075075 prot_W0T6Z6 [cytoplasm] + pmet_r_0284 [lipid particle] => diphosphate [lipid particle] + heptaprenyl diphosphate [lipid particle] | several | - | SRT1 [W0T6Z6_KLUMD] | -
r_0283No2: cis-prenyltransferase step 03 (No2) | 0.0075075 prot_W0T6Z6 [cytoplasm] + pmet_r_0283 [lipid particle] => diphosphate [lipid particle] + hexaprenyl diphosphate [lipid particle] | several | - | SRT1 [W0T6Z6_KLUMD] | -
r_0282No2: cis-prenyltransferase step 02 (No2) | 0.00081699 prot_W0T6Z6 [cytoplasm] + pmet_r_0282 [lipid particle] => diphosphate [lipid particle] + pentaprenyl diphosphate [lipid particle] | several | - | SRT1 [W0T6Z6_KLUMD] | -
r_0281No2: cis-prenyltransferase step 01 (No2) | pmet_r_0281 [lipid particle] + 8.4175e-05 prot_W0T6Z6 [cytoplasm] => diphosphate [lipid particle] + geranylgeranyl diphosphate [lipid particle] | several | - | SRT1 [W0T6Z6_KLUMD] | -
r_0490No1: glycerol-3-phosphate dehydrogenase (fad) (No1) | FAD [mitochondrion] + glycerol 3-phosphate [mitochondrion] + 8.3417e-06 prot_W0T8R1 [cytoplasm] => dihydroxyacetone phosphate [mitochondrion] + FADH2 [mitochondrion] | several | - | GUT2 [W0T8R1_KLUMD] | -
r_0492No1: glycerol-3-phosphate dehydrogenase (NAD) (No1) | dihydroxyacetone phosphate [mitochondrion] + H+ [mitochondrion] + NADH [mitochondrion] + 7.1225e-07 prot_W0T4T5 [cytoplasm] => glycerol 3-phosphate [mitochondrion] + NAD [mitochondrion] | several | - | GPD2 [W0T4T5_KLUMD] | -
r_0668No1: itaconate-CoA ligase (ADP-forming) (No1) | ATP [mitochondrion] + CoA [mitochondrion] + itaconate [mitochondrion] + 4.7241e-06 prot_W0T4J0 [cytoplasm] + 4.7241e-06 prot_W0T883 [cytoplasm] => ADP [mitochondrion] + itaconyl-CoA [mitochondrion] + phosphate [mitochondrion] | several | - | LSC2 [W0T4J0_KLUMD] and LSC1 [W0T883_KLUMD] | -
r_0668_REVNo1: itaconate-CoA ligase (ADP-forming) (reversible) (No1) | ADP [mitochondrion] + itaconyl-CoA [mitochondrion] + phosphate [mitochondrion] + 1.2626e-05 prot_W0T4J0 [cytoplasm] + 1.2626e-05 prot_W0T883 [cytoplasm] => ATP [mitochondrion] + CoA [mitochondrion] + itaconate [mitochondrion] | several | - | LSC2 [W0T4J0_KLUMD] and LSC1 [W0T883_KLUMD] | -
r_0802No1: nucleoside diphosphate kinase (No1) | ATP + dIDP + 1.0522e-06 prot_W0T4F5 => ADP + dITP | cytoplasm | - | YNK1 [W0T4F5_KLUMD] | -
r_0802_REVNo1: nucleoside diphosphate kinase (reversible) (No1) | ADP + dITP + 2.0886e-05 prot_W0T4F5 => ATP + dIDP | cytoplasm | - | YNK1 [W0T4F5_KLUMD] | -
r_0803No1: nucleoside diphosphate kinase (No1) | ATP + dUDP + 1.0522e-06 prot_W0T4F5 => ADP + dUTP | cytoplasm | - | YNK1 [W0T4F5_KLUMD] | -
r_0803_REVNo1: nucleoside diphosphate kinase (reversible) (No1) | ADP + dUTP + 2.0886e-05 prot_W0T4F5 => ATP + dUDP | cytoplasm | - | YNK1 [W0T4F5_KLUMD] | -
r_0950No1: guanosine phosphorylase (No1) | guanosine [mitochondrion] + phosphate [mitochondrion] + 4.7081e-06 prot_W0TEM5 [cytoplasm] => alpha-D-ribose 1-phosphate(2-) [mitochondrion] + guanine [mitochondrion] | several | - | PNP1 [W0TEM5_KLUMD] | -
r_0950_REVNo1: guanosine phosphorylase (reversible) (No1) | alpha-D-ribose 1-phosphate(2-) [mitochondrion] + guanine [mitochondrion] + 1.7581e-06 prot_W0TEM5 [cytoplasm] => guanosine [mitochondrion] + phosphate [mitochondrion] | several | - | PNP1 [W0TEM5_KLUMD] | -
r_2440No1: CDP-diacylglycerol synthase (1-16:0, 2-16:1), mitochondrial membrane (No1) | phosphatidate (1-16:0, 2-16:1) [mitochondrial membrane] + CTP [mitochondrial membrane] + H+ [mitochondrial membrane] + 3.1141e-05 prot_W0TFG2 [cytoplasm] => diphosphate [mitochondrial membrane] + CDP-diacylglycerol (1-16:0, 2-16:1) [mitochondrial membrane] | several | - | CDS1 [W0TFG2_KLUMD] | -
r_2440_REVNo1: CDP-diacylglycerol synthase (1-16:0, 2-16:1), mitochondrial membrane (reversible) (No1) | diphosphate [mitochondrial membrane] + CDP-diacylglycerol (1-16:0, 2-16:1) [mitochondrial membrane] + 3.1141e-05 prot_W0TFG2 [cytoplasm] => phosphatidate (1-16:0, 2-16:1) [mitochondrial membrane] + CTP [mitochondrial membrane] + H+ [mitochondrial membrane] | several | - | CDS1 [W0TFG2_KLUMD] | -
r_2441No1: CDP-diacylglycerol synthase (1-16:1, 2-16:1), mitochondrial membrane (No1) | CTP [mitochondrial membrane] + H+ [mitochondrial membrane] + phosphatidate (1-16:1, 2-16:1) [mitochondrial membrane] + 3.1141e-05 prot_W0TFG2 [cytoplasm] => diphosphate [mitochondrial membrane] + CDP-diacylglycerol (1-16:1, 2-16:1) [mitochondrial membrane] | several | - | CDS1 [W0TFG2_KLUMD] | -
r_2441_REVNo1: CDP-diacylglycerol synthase (1-16:1, 2-16:1), mitochondrial membrane (reversible) (No1) | diphosphate [mitochondrial membrane] + CDP-diacylglycerol (1-16:1, 2-16:1) [mitochondrial membrane] + 3.1141e-05 prot_W0TFG2 [cytoplasm] => CTP [mitochondrial membrane] + H+ [mitochondrial membrane] + phosphatidate (1-16:1, 2-16:1) [mitochondrial membrane] | several | - | CDS1 [W0TFG2_KLUMD] | -
r_2442No1: CDP-diacylglycerol synthase (1-18:0, 2-16:1), mitochondrial membrane (No1) | CTP [mitochondrial membrane] + H+ [mitochondrial membrane] + phosphatidate (1-18:0, 2-16:1) [mitochondrial membrane] + 3.1141e-05 prot_W0TFG2 [cytoplasm] => diphosphate [mitochondrial membrane] + CDP-diacylglycerol (1-18:0, 2-16:1) [mitochondrial membrane] | several | - | CDS1 [W0TFG2_KLUMD] | -
r_2442_REVNo1: CDP-diacylglycerol synthase (1-18:0, 2-16:1), mitochondrial membrane (reversible) (No1) | diphosphate [mitochondrial membrane] + CDP-diacylglycerol (1-18:0, 2-16:1) [mitochondrial membrane] + 3.1141e-05 prot_W0TFG2 [cytoplasm] => CTP [mitochondrial membrane] + H+ [mitochondrial membrane] + phosphatidate (1-18:0, 2-16:1) [mitochondrial membrane] | several | - | CDS1 [W0TFG2_KLUMD] | -
r_2443No1: CDP-diacylglycerol synthase (1-18:1, 2-16:1), mitochondrial membrane (No1) | CTP [mitochondrial membrane] + H+ [mitochondrial membrane] + phosphatidate (1-18:1, 2-16:1) [mitochondrial membrane] + 3.1141e-05 prot_W0TFG2 [cytoplasm] => diphosphate [mitochondrial membrane] + CDP-diacylglycerol (1-18:1, 2-16:1) [mitochondrial membrane] | several | - | CDS1 [W0TFG2_KLUMD] | -
r_2443_REVNo1: CDP-diacylglycerol synthase (1-18:1, 2-16:1), mitochondrial membrane (reversible) (No1) | diphosphate [mitochondrial membrane] + CDP-diacylglycerol (1-18:1, 2-16:1) [mitochondrial membrane] + 3.1141e-05 prot_W0TFG2 [cytoplasm] => CTP [mitochondrial membrane] + H+ [mitochondrial membrane] + phosphatidate (1-18:1, 2-16:1) [mitochondrial membrane] | several | - | CDS1 [W0TFG2_KLUMD] | -
r_2444No1: CDP-diacylglycerol synthase (1-16:0, 2-18:1), mitochondrial membrane (No1) | CTP [mitochondrial membrane] + H+ [mitochondrial membrane] + phosphatidate (1-16:0, 2-18:1) [mitochondrial membrane] + 3.1141e-05 prot_W0TFG2 [cytoplasm] => diphosphate [mitochondrial membrane] + CDP-diacylglycerol (1-16:0, 2-18:1) [mitochondrial membrane] | several | - | CDS1 [W0TFG2_KLUMD] | -
r_2444_REVNo1: CDP-diacylglycerol synthase (1-16:0, 2-18:1), mitochondrial membrane (reversible) (No1) | diphosphate [mitochondrial membrane] + CDP-diacylglycerol (1-16:0, 2-18:1) [mitochondrial membrane] + 3.1141e-05 prot_W0TFG2 [cytoplasm] => CTP [mitochondrial membrane] + H+ [mitochondrial membrane] + phosphatidate (1-16:0, 2-18:1) [mitochondrial membrane] | several | - | CDS1 [W0TFG2_KLUMD] | -
r_2445No1: CDP-diacylglycerol synthase (1-16:1, 2-18:1), mitochondrial membrane (No1) | CTP [mitochondrial membrane] + H+ [mitochondrial membrane] + phosphatidate (1-16:1, 2-18:1) [mitochondrial membrane] + 3.1141e-05 prot_W0TFG2 [cytoplasm] => diphosphate [mitochondrial membrane] + CDP-diacylglycerol (1-16:1, 2-18:1) [mitochondrial membrane] | several | - | CDS1 [W0TFG2_KLUMD] | -
r_2445_REVNo1: CDP-diacylglycerol synthase (1-16:1, 2-18:1), mitochondrial membrane (reversible) (No1) | diphosphate [mitochondrial membrane] + CDP-diacylglycerol (1-16:1, 2-18:1) [mitochondrial membrane] + 3.1141e-05 prot_W0TFG2 [cytoplasm] => CTP [mitochondrial membrane] + H+ [mitochondrial membrane] + phosphatidate (1-16:1, 2-18:1) [mitochondrial membrane] | several | - | CDS1 [W0TFG2_KLUMD] | -